RNA biosynthesis > RNA polymerase II-dependent transcription > transcription co-activation > TFIId complex > component TAF8
Aegilops tauschii, MapMan bin assignment (PLAZA 5.0)

Identifier: 15.3.4.2.6
Parent bin: RNA biosynthesis > RNA polymerase II-dependent transcription > transcription co-activation > TFIId complex

Genes assigned to this bin (1):
- AET7Gv20087600
